A KEGG organism pathway
Organism: Oncorhynchus kisutch (coho salmon) (Eukaryotes > Animals > Fishes > other Teleostei)
Derived from the reference map by orthology, which does not show that the pathway is active here.

## Genes
- 109866995: dihydrofolate reductase [K00287; EC 1.5.1.3]
- dhfr (109878315): dihydrofolate reductase isoform X1 [K00287; EC 1.5.1.3]
- 109889530: dihydrofolate reductase [K00287; EC 1.5.1.3]
- 109880233: methylenetetrahydrofolate dehydrogenase (NADP+) / methenyltetrahydrofolate cyclohydrolase / formyltetrahydrofolate synthetase [K00288; EC 1.5.1.5, 3.5.4.9, 6.3.4.3]
- mthfd1b (109894554): C-1-tetrahydrofolate synthase, cytoplasmic [K00288; EC 1.5.1.5, 3.5.4.9, 6.3.4.3]
- bhmt (109868318): betaine-homocysteine S-methyltransferase [K00544; EC 2.1.1.5]
- 109874056: betaine-homocysteine S-methyltransferase [K00544; EC 2.1.1.5]
- zgc:172121 (109889006): homocysteine S-methyltransferase [K00547; EC 2.1.1.10]
- 109885516: 5-methyltetrahydrofolate--homocysteine methyltransferase [K00548; EC 2.1.1.13]
- 109886805: 5-methyltetrahydrofolate--homocysteine methyltransferase [K00548; EC 2.1.1.13]
- tyms (109899489): thymidylate synthase [K00560; EC 2.1.1.45]
- shmt2 (109899743): serine hydroxymethyltransferase, mitochondrial [K00600; EC 2.1.2.1]
- 116359926: glycine hydroxymethyltransferase [K00600; EC 2.1.2.1]
- shmt1 (116371563): serine hydroxymethyltransferase, cytosolic isoform X1 [K00600; EC 2.1.2.1]
- fpgs (109868380): folylpolyglutamate synthase, mitochondrial [K01930; EC 6.3.2.17]
- 109895745: folylpolyglutamate synthase [K01930; EC 6.3.2.17]
- 109881593: 5-formyltetrahydrofolate cyclo-ligase [K01934; EC 6.3.3.2]
- 116359566: 5-formyltetrahydrofolate cyclo-ligase [K01934; EC 6.3.3.2]
- 116359652: 5-formyltetrahydrofolate cyclo-ligase [K01934; EC 6.3.3.2]
- 116370497: 5-formyltetrahydrofolate cyclo-ligase [K01934; EC 6.3.3.2]
- 109887194: LOW QUALITY PROTEIN: multidrug resistance-associated protein 1-like [K05665; EC 7.6.2.3]
- abcc2 (109888936): ATP-binding cassette, subfamily C (CFTR/MRP), member 2 [K05666]
- slc22a6l (109874049): MFS transporter, OCT family, solute carrier family 22 (organic anion transporter), member 6 [K08203]
- 109883085: riboflavin-binding protein-like [K13649]
- 109891991: riboflavin-binding protein-like [K13649]
- folr (109909549): folate receptor beta [K13649]
- slc46a1 (109875589): MFS transporter, PCFT/HCP family, solute carrier family 46 (folate transporter), member 1 [K14613]
- zgc:174356 (109894830): MFS transporter, PCFT/HCP family, solute carrier family 46 (folate transporter), member 1 [K14613]
- 109869406: methylenetetrahydrofolate reductase (NADPH) [K25004; EC 1.5.1.53]
- 109907962: methylenetetrahydrofolate reductase (NADPH) [K25004; EC 1.5.1.53]

This pathway is Folate transport and metabolism - Oncorhynchus kisutch (coho salmon).
KEGG pathway oki04981
Class: Organismal Systems > Digestive system
